# Nucleotide metabolism > pyrimidines > de novo biosynthesis > carbamoyl phosphate synthetase heterodimer

Organism: Zea mays
Source: MapMan bin assignment (MapMan store resource 537)

Nucleotide metabolism > pyrimidines > de novo biosynthesis > carbamoyl phosphate synthetase heterodimer > large subunit CarB (2):
- LOC103636016 (carbamoyl-phosphate synthase large chain, chloroplastic)
- LOC103651512 (carbamoyl-phosphate synthase large chain, chloroplastic)

Nucleotide metabolism > pyrimidines > de novo biosynthesis > carbamoyl phosphate synthetase heterodimer > small subunit CarA (2):
- LOC100193467 (uncharacterized LOC100193467)
- LOC100273931 (carbamoyl-phosphate synthase small chain)

Identifier: 6.2.1.1
Parent bin: Nucleotide metabolism > pyrimidines > de novo biosynthesis
Child terms with annotated genes: Nucleotide metabolism > pyrimidines > de novo biosynthesis > carbamoyl phosphate synthetase heterodimer > large subunit CarB (2); Nucleotide metabolism > pyrimidines > de novo biosynthesis > carbamoyl phosphate synthetase heterodimer > small subunit CarA (2)
